# Cell wall organisation > hemicellulose > xyloglucan > modification and degradation > 1,2-beta-galactosidase

Organism: Ceratophyllum demersum
Source: MapMan bin assignment (PLAZA 5.0)

Genes assigned to this bin (1):
- CDE06G0263

Identifier: 21.2.1.2.4
Parent bin: Cell wall organisation > hemicellulose > xyloglucan > modification and degradation
